AGORA2 Salmonella enterica subsp enterica serovar Agona str 01 O 05: Primary amine metabolism
Organism: Salmonella enterica subsp enterica serovar Agona str 01 O 05
3 reactions and 3 genes.

1. Octopamine hydro-lyase (deaminating) (OPMNHL)
   p-Hydroxyphenylethanolamine <-> (4-hydroxyphenyl)acetaldehyde + Ammonium  (cytosol)
   Genes: WP_001530644.1 or SA01_RS27605

2. NADH:trimethylamine-N-oxide oxidoreductase, irreversible (FTMAORi)
   FAD + H2O + trimethylamine -> FADH2 + H+ + Trimethylamine N-oxide  (cytosol)
   Genes: SA01_RS24900

3. NADH:trimethylamine-N-oxide oxidorductase, irreversible (NTMAORi)
   2 H+ + NADH + Trimethylamine N-oxide -> H2O + NAD+ + trimethylamine  (cytosol)
   Genes: SA01_RS24900